# Cyanoamino acid metabolism - Oceanidesulfovibrio marinus
KEGG pathway dms00460
Organism: Oceanidesulfovibrio marinus (Prokaryotes > Bacteria > Thermodesulfobacteriota > Oceanidesulfovibrio)
The steps and any description are KEGG's general ones. This genome's genes are matched to them by orthology.
Class: Metabolism > Metabolism of other amino acids

Reactions
- 3-Cyano-L-alanine => gamma-Glutamyl-beta-cyanoalanine. 3-Cyano-L-alanine + L-Glutamate <=> gamma-Glutamyl-beta-cyanoalanine + H2O (R03970, EC 2.3.2.2). Catalysed by gamma-glutamyltranspeptidase / glutathione hydrolase: E8L03_02690.
- 3-Aminopropiononitrile => gamma-Glutamyl-beta-aminopropiononitrile. 3-Aminopropiononitrile + L-Glutamate <=> gamma-Glutamyl-beta-aminopropiononitrile + H2O (R03971, EC 2.3.2.2). Catalysed by gamma-glutamyltranspeptidase / glutathione hydrolase: E8L03_02690.
- Glycine <=> L-Serine. 5,10-Methylenetetrahydrofolate + Glycine + H2O <=> Tetrahydrofolate + L-Serine (R00945, EC 2.1.2.1). Catalysed by glycine hydroxymethyltransferase: E8L03_06620, E8L03_17675.
